One subsystem of Path2Models BMID000000142047, a genome-scale metabolic model of Candida albicans (strain SC5314 / ATCC MYA-2876): 1 reaction and 3 genes.
The model assigns no subsystems; reactions are grouped by the KEGG pathway of their KEGG reaction, so a group may be only a fragment of its pathway. Arrows are two-way because the pipeline did not curate directions.

1. beta-D-Glucosyl-2-coumarinate glucohydrolase, EC 3.2.1.21
   H2O + cis-beta-D-glucosyl-2-hydroxycinnamate ⇌ cis-2-coumarate + D-glucopyranose  (intracellular)
   Genes: CaO19_1664 or CaO19_7339 or CaO19_9233

Subsystem: Phenylpropanoid biosynthesis